One subsystem of EMBL GEMs Listeria floridensis FSL S10 1187, a genome-scale metabolic model of Listeria floridensis FSL S10 1187: 10 reactions and 9 genes.
The model file names no subsystems; reactions are grouped by the subsystem or pathway that their identifiers have in BiGG, VMH, KEGG or MetaCyc, so a group may be only a fragment of its pathway.

- Sedoheptulose 1,7-bisphosphate <-> Dihydroxyacetone phosphate + D-Erythrose 4-phosphate in the cytosol. Sedoheptulose 1,7-bisphosphate D-glyceraldehyde-3-phosphate-lyase (EC 4.1.2.13), encoded by WP_036097091.1.
- Glyceraldehyde 3-phosphate + Sedoheptulose 7-phosphate <-> D-Erythrose 4-phosphate + D-Fructose 6-phosphate in the cytosol. Transaldolase (EC 2.2.1.2), encoded by WP_036097926.1.
- D-Erythrose 4-phosphate + D-Xylulose 5-phosphate <-> D-Fructose 6-phosphate + Glyceraldehyde 3-phosphate in the cytosol. Transketolase (EC 2.2.1.1), encoded by WP_036096277.1.
- Alpha-D-Ribose 5-phosphate + D-Xylulose 5-phosphate <-> Glyceraldehyde 3-phosphate + Sedoheptulose 7-phosphate in the cytosol. Transketolase (EC 2.2.1.1), encoded by WP_036096277.1.
- D-Glucose 6-phosphate + Nicotinamide adenine dinucleotide phosphate <-> 6-phospho-D-glucono-1,5-lactone + H+ + Nicotinamide adenine dinucleotide phosphate - reduced in the cytosol. Glucose 6-phosphate dehydrogenase (EC 1.1.1.49), no gene assigned.
- 6-phospho-D-glucono-1,5-lactone + H2O -> 6-Phospho-D-gluconate + H+ in the cytosol. 6-phosphogluconolactonase (EC 3.1.1.31), encoded by WP_036097435.1.
- 6-Phospho-D-gluconate + Nicotinamide adenine dinucleotide phosphate -> CO2 + Nicotinamide adenine dinucleotide phosphate - reduced + D-Ribulose 5-phosphate in the cytosol. Phosphogluconate dehydrogenase (EC 1.1.1.44), encoded by WP_036097303.1.
- D-Ribulose 5-phosphate <-> D-Xylulose 5-phosphate in the cytosol. Ribulose 5-phosphate 3-epimerase (EC 5.1.3.1), encoded by WP_036096176.1.
- Alpha-D-Ribose 5-phosphate <-> D-Ribulose 5-phosphate in the cytosol. Ribose-5-phosphate isomerase (EC 5.3.1.6), encoded by WP_036095939.1 or WP_036097133.1.
- D-Glucose 6-phosphate <-> Beta D glucose 6 phosphate in the cytosol. Glucose 6 phosphate isomerase (EC 5.3.1.9), encoded by WP_036097014.1.

Subsystem: Pentose phosphate pathway